Riboflavin metabolism in Leptolyngbya ohadii IS1
Subsystem of EMBL GEMs Leptolyngbya ohadii IS1, a genome-scale metabolic model of Leptolyngbya ohadii IS1. It holds 3 reactions and 4 genes.
The model file names no subsystems; reactions are grouped by the subsystem or pathway that their identifiers have in BiGG, VMH, KEGG or MetaCyc, so a group may be only a fragment of its pathway.

1. ACP1 FMN (ACP1_FMN), EC 3.1.3.2
   FMN + H2O -> Phosphate + Riboflavin  (cytosol)
   Genes: WP_088890894.1

2. GTP cyclohydrolase II (GTPCII)
   GTP + 3 H2O -> Formate + 2 H+ + Diphosphate + 2 5 Diamino 6 hydroxy 4 5 phosphoribosylamino pyrimidine  (cytosol)
   Genes: WP_088891099.1 or WP_088891891.1

3. Diaminohydroxyphosphoribosylaminopyrimidine deaminase (DHPPDA)
   H+ + H2O + 2 5 Diamino 6 hydroxy 4 5 phosphoribosylamino pyrimidine -> 5-Amino-6-(5'-phosphoribosylamino)uracil + Ammonium  (cytosol)
   Genes: WP_088894026.1

Genes: WP_088890894.1, WP_088894026.1, WP_088891099.1, WP_088891891.1